Glutathione biosynthesis in Anopheles coluzzii

Class: Sulfur metabolism. Proteins placed by automatic annotation (unreviewed entries).

Sub-pathway: glutathione from L-cysteine and L-glutamate
Step 1 of 2: glutamate--cysteine ligase (EC 6.3.2.2). Genes: ACON001512 (A0A6E8VEP3)
  L-cysteine + L-glutamate + ATP = gamma-L-glutamyl-L-cysteine + ADP + phosphate + H(+) [RHEA:13285]
Step 2 of 2: glutathione synthase (EC 6.3.2.3). Genes: ACON000534 (A0A6E8V8R1)
  gamma-L-glutamyl-L-cysteine + glycine + ATP = glutathione + ADP + phosphate + H(+) [RHEA:13557]

Not placed at a step:
Other members. Genes: ACON029495 (A0A6E8WC44)
